Proteoglycans in cancer - Galeopterus variegatus (Sunda flying lemur)
KEGG pathway gvr05205
Organism: Galeopterus variegatus (Sunda flying lemur) (Eukaryotes > Animals > Mammals > Dermoptera)
Projected from a reference pathway through KEGG orthologs, so not all of it need apply to this organism.
Class: Human Diseases > Cancer: overview

Many proteoglycans (PGs) in the tumor microenvironment have been shown to be key macromolecules that contribute to biology of various types of cancer including proliferation, adhesion, angiogenesis and metastasis, affecting tumor progress. The four main types of proteoglycans include hyaluronan (HA), which does not occur as a PG but in free form, heparan sulfate proteoglycans (HSPGs), chondroitin sulfate proteoglycans (CSPGs), dematan sulfate proteoglycans (DSPG) and keratan sulfate proteoglycans (KSPGs). Among these proteoglycans such as HA, acting with CD44, promotes tumor cell growth and migration, whereas other proteoglycans such as syndecans (-1~-4), glypican (-1, -3) and perlecan may interact with growth factors, cytokines, morphogens and enzymes through HS chains, also leading to tumor growth and invasion. In contrast, some of the small leucine-rich proteolgycans, such as decorin and lumican, can function as tumor repressors, and modulate the signaling pathways by the interaction of their core proteins and multiple receptors.

Interactions and regulation (reference wiring, genes placed by orthology):
* HPSE changes state to SDC1.
* SDC1 indirectly activates MAPK1/MAPK3 by phosphorylation.
* MAPK1/MAPK3 indirectly induces expression of MMP9, PLAU and PLAUR.
* MMP9 inhibits SDC1.
* ERBB2 activates GRB2.
* ERBB2 binds CD44.
* CD44 activates VAV3/VAV1/VAV2.
* CD44 binds Hyaluronic acid.
* VAV3/VAV1/VAV2 activates RAC1.
* GRB2 indirectly activates HRAS group (HRAS, KRAS, NRAS, RRAS, RRAS2, MRAS).
* HRAS group activates BRAF/RAF1/ARAF.
* BRAF/RAF1/ARAF activates MAP2K1/MAP2K2 by phosphorylation.
* MAP2K1/MAP2K2 activates MAPK1/MAPK3 by phosphorylation.
* SRC activates HCLS1/CTTN by phosphorylation.
* COL1A2/COL1A1 activates ITGA2/ITGB1.
* VTN activates ITGAV/ITGB3/103606818 [ITGAV].
* VTN binds Heparan sulfate.
* Heparan sulfate binds ITGA2/ITGB1.
* SDC1 activates ITGAV/ITGB3/103606818 [ITGAV].
* CD44 binds 103598977 [CDC42] and IQGAP1.
* IQGAP1 activates MAPK1/MAPK3.
* MAPK1/MAPK3 phosphorylates ELK1.
* ELK1 induces expression of CCND1.
* 103598977 [CDC42] activates 103600263 [PAK1].
* 103600263 [PAK1] binds FLNA and TIAM1.
* TIAM1 activates RAC1.
* RAC1 acts indirectly on 103600263 [PAK1].
* The complex of 103598977 [CDC42] + IQGAP1 binds ACTG1/103593038 [ACTB_G1].
* FN1 binds Heparan sulfate.
* FN1 activates ITGAV/ITGB5/103606818 [ITGAV].
* Binding domain for HGF in heparin/heparan sulfate binds HGF.
* HGF activates MET.
* MET activates GAB1 and GRB2.
* BRAF/RAF1/ARAF indirectly activates MAPK1/MAPK3 by phosphorylation.
* GAB1 activates PIK3CD group (PIK3CD, PIK3CA, PIK3CB, PIK3R3, PIK3R2, PIK3R1).
* PIK3CD group indirectly activates AKT3 group (AKT3, AKT1, AKT2, 103605698 [AKT]) by phosphorylation.
* CD44 activates TIAM1, ARHGEF1 and ARHGEF12.
* ARHGEF12 activates RHOA.
* ARHGEF1 binds RHOA.
* RHOA binds ROCK1/ROCK2.
* ROCK1/ROCK2 acts indirectly on ANK1/ANK2/ANK3.
* ROCK1/ROCK2 activates GAB1, SLC9A1 and PPP1CB group (PPP1CB, PPP1CA, PPP1CC, PPP1R12A, PPP1R12B, PPP1R12C, 103582032 [PPP1C], 103607967 [PPP1C]) by phosphorylation.
* ANK1/ANK2/ANK3 binds TIAM1.
* FN1 activates ITGA5/ITGB1.
* SDC1 activates WNT1.
* WNT1 activates FZD2 group (FZD2, FZD3, FZD4, FZD5, FZD6, FZD1, FZD7, FZD9, FZD10).
* FZD2 group indirectly activates CTNNB1.
* EZR activates ACTG1/103593038 [ACTB_G1].
* CD44 binds ANK1/ANK2/ANK3.
* ANK1/ANK2/ANK3 activates ITPR1/103597698 [ITPR3].
* ITPR1/103597698 [ITPR3] indirectly activates CAMK2D group (CAMK2D, CAMK2A, CAMK2B, CAMK2G).
* CAMK2D group phosphorylates FLNA.
* CD44 binds NANOG and TWIST2/103600999 [TWIST].
* NANOG binds the complex of DDX5 + DROSHA and 103595356 [STAT3].
* FGFR1 activates FRS2 and PLCG1/PLCG2.
* PLCG1/PLCG2 indirectly activates PRKCA group (PRKCA, PRKCB, PRKCG, 103583388 [PRKCG]).
* FRS2 indirectly activates the complex of GRB2 + PTPN11/103588094 [PTPN11].
* The complex of GRB2 + PTPN11/103588094 [PTPN11] activates SOS2.
* SOS2 activates HRAS group.
* HRAS group indirectly activates MAPK1/MAPK3 by phosphorylation.
* RDX activates ACTG1/103593038 [ACTB_G1].
* MSN activates ACTG1/103593038 [ACTB_G1].
* FN1 binds Binding domain for FGF2 in heparin/heparan sulfate.
* FN1 activates SDC4.
* ITGA5/ITGB1 activates SRC.
* SRC activates PTK2.
* SDC4 activates PRKCA, NUDT16L1, PXN and PTK2.
* The complex of EGFR/103604776 [EGFR] + CAV1/CAV2/CAV3 acts indirectly on CD63.
* Binding domain for FGF2 in heparin/heparan sulfate binds HBEGF.
* HBEGF activates EGFR/103604776 [EGFR].
* EGFR/103604776 [EGFR] indirectly activates MAPK1/MAPK3 by phosphorylation.
* GPC1 activates HBEGF.
* FGFR1 indirectly activates MAPK1/MAPK3 by phosphorylation.
* DCN binds IGF1, EGFR/103604776 [EGFR], TLR4, ERBB2/ERBB3 and MET.
* DCN inhibits 103599185 [TGFB1]/103599191 [TGFB1].
* IGF1 binds IGF1R.
* IGF1R activates PIK3CD group by phosphorylation.
* PIK3CD group indirectly activates PDPK1.
* AKT3 group indirectly activates MTOR.
* MTOR activates RPS6KB2/RPS6KB1 by phosphorylation.
* RPS6KB2/RPS6KB1 activates the complex of EIF4B + RPS6/103610692 [RP-S6e].
* PDPK1 indirectly activates RPS6KB2/RPS6KB1.
* EGFR/103604776 [EGFR] indirectly activates CASP3 and MAPK1/MAPK3.
* MAPK1/MAPK3 indirectly induces expression of CDKN1A.
* ERBB2/ERBB3 indirectly inhibits CTNNB1, MYC and HIF1A.
* MYC induces expression of TFAP4.
* TFAP4 inhibits CDKN1A.
* CTNNB1 induces expression of VEGFA.
* HIF1A induces expression of VEGFA.
* TLR4 indirectly induces expression of PDCD4, TNF and IL12B.
* MET binds CBL/103587552 [CBL].
* CBL/103587552 [CBL] indirectly inhibits MYC, CTNNB1 and HIF1A.
* CBL/103587552 [CBL] indirectly induces expression of TIMP3 and THBS1.
* THBS1 inhibits 103610004 [MMP2]/103610353 [MMP2] and MMP9.
* 103610004 [MMP2]/103610353 [MMP2] inhibits VEGFA.
* VEGFA inhibits KDR.
* MMP9 inhibits VEGFA.
* TIMP3 inhibits 103610004 [MMP2]/103610353 [MMP2] and MMP9.
* Heparan sulfate binds WNT1 group (WNT1, WNT2B, WNT2, WNT3, WNT5B, WNT5A, WNT6, WNT7A, WNT7B, WNT8B, WNT8A, WNT9B, WNT9A, WNT10B, WNT10A, WNT11, WNT16, 103605695 [WNT3], 103598980 [WNT4], 103607489 [WNT9]).
* WNT1 group activates FZD2 group.
* GPC3 activates IGF2 and WNT1 group.
* IGF2 activates IGF1R.
* IGF1R indirectly activates MAPK1/MAPK3 by phosphorylation.
* IHH/103582293 [SHH]/103583002 [IHH] binds Heparan sulfate.
* IHH/103582293 [SHH]/103583002 [IHH] activates GPC3.
* IHH/103582293 [SHH]/103583002 [IHH] dissociates from PTCH1.
* PTCH1 binds SMO.
* LUM activates FASLG.
* LUM inhibits MDM2 and TGFB2.
* FASLG activates FAS.
* TGFB2 indirectly activates SMAD2 by phosphorylation.
* MDM2 inhibits TP53.
* HSPG2 activates ITGA2/ITGB1 and VEGFA.
* HSPG2 changes state to HSPG2.
* ITGA2/ITGB1 activates PTPN6 and PRKACA/PRKACB.
* PTPN6 inhibits KDR by dephosphorylation.
* PRKACA/PRKACB activates PTK2 by phosphorylation.
* PTK2 activates MAPK12 group (MAPK12, MAPK11, MAPK13, MAPK14).
* MAPK12 group activates HSPB2 by phosphorylation.
* VEGFA activates KDR.
* Heparan sulfate binds VEGFA.

Genes:
* WNT2B (103593776): protein Wnt-2b [K00182]
* WNT2 (103597215): protein Wnt-2 [K00182]
* WNT3 (103597574): proto-oncogene Wnt-3 [K00312]
* 103605695: wingless-type MMTV integration site family, member 3 [K00312]
* 103598980: wingless-type MMTV integration site family, member 4 [K00408]
* WNT5B (103590234): protein Wnt-5b [K00444]
* WNT5A (103597246): protein Wnt-5a isoform X1 [K00444]
* WNT6 (103600246): protein Wnt-6 isoform X1 [K00445]
* WNT7A (103590674): protein Wnt-7a [K00572]
* WNT7B (103609951): protein Wnt-7b [K00572]
* WNT8B (103588804): protein Wnt-8b [K00714]
* WNT8A (103605402): protein Wnt-8a [K00714]
* PIK3CD (103586572): phosphatidylinositol 4,5-bisphosphate 3-kinase catalytic subunit delta isoform isoform X1 [K00922; EC 2.7.1.153]
* PIK3CA (103586784): phosphatidylinositol 4,5-bisphosphate 3-kinase catalytic subunit alpha isoform [K00922; EC 2.7.1.153]
* PIK3CB (103587883): phosphatidylinositol 4,5-bisphosphate 3-kinase catalytic subunit beta isoform [K00922; EC 2.7.1.153]
* WNT9B (103597576): protein Wnt-9b [K01064]
* WNT9A (103605697): protein Wnt-9a [K01064]
* 103607489: wingless-type MMTV integration site family, member 9 [K01064]
* PLCG1 (103606318): 1-phosphatidylinositol 4,5-bisphosphate phosphodiesterase gamma-1 isoform X1 [K01116; EC 3.1.4.11]
* PLAU (103595134): urokinase-type plasminogen activator [K01348; EC 3.4.21.73]
* WNT10B (103588855): protein Wnt-10b [K01357]
* WNT10A (103600247): protein Wnt-10a [K01357]
* 103581997: cathepsin L1 [K01365; EC 3.4.22.15]
* 103583922: cathepsin L1 [K01365; EC 3.4.22.15]
* CTSL (103604026): cathepsin L1 [K01365; EC 3.4.22.15]
* WNT11 (103590450): protein Wnt-11 [K01384]
* 103610004: 72 kDa type IV collagenase [K01398; EC 3.4.24.24]
* 103610353: 72 kDa type IV collagenase-like [K01398; EC 3.4.24.24]
* MMP9 (103589573): matrix metalloproteinase-9 [K01403; EC 3.4.24.35]
* WNT16 (103605007): protein Wnt-16 isoform X1 [K01558]
* CTNNB1 (103600945): catenin beta-1 isoform X1 [K02105]
* CASP3 (103589530): caspase-3 [K02187; EC 3.4.22.56]
* FZD2 (103595017): frizzled-2 [K02235]
* FZD3 (103604077): frizzled-3 [K02329]
* FZD4 (103590315): frizzled-4 [K02354]
* FZD5 (103586698): frizzled-5 [K02375]
* FZD6 (103594788): frizzled-6 [K02376]
* FZD1 (103596055): frizzled-1 [K02432]
* FZD7 (103597620): LOW QUALITY PROTEIN: frizzled-7 [K02432]
* PIK3R3 (103585463): LOW QUALITY PROTEIN: phosphatidylinositol 3-kinase regulatory subunit gamma [K02649]
* PIK3R2 (103593683): phosphatidylinositol 3-kinase regulatory subunit beta [K02649]
* PIK3R1 (103608454): phosphatidylinositol 3-kinase regulatory subunit alpha isoform X1 [K02649]
* PRKCA (103599847): protein kinase C alpha type [K02677; EC 2.7.11.13]
* HRAS (103610513): GTPase HRas isoform X1 [K02833]
* FZD9 (103596654): frizzled-9 [K02842]
* FZD10 (103596735): frizzled-10 [K02842]
* RPS6 (103600490): 40S ribosomal protein S6 isoform X1 [K02991]
* 103610692: LOW QUALITY PROTEIN: 40S ribosomal protein S6-like [K02991]
* SOS2 (103589434): son of sevenless homolog 2 isoform X1 [K03099]
* TNF (103592383): tumor necrosis factor [K03156]
* WNT1 (103588854): proto-oncogene Wnt-1 [K03209]
* EIF4B (103592215): translation initiation factor 4B [K03258]
* DROSHA (103606280): ribonuclease 3 [K03685; EC 3.1.26.3]
* PLAUR (103589069): urokinase plasminogen activator surface receptor [K03985]
* PRKACA (103585135): cAMP-dependent protein kinase catalytic subunit alpha isoform X1 [K04345; EC 2.7.11.11]
* PRKACB (103589593): cAMP-dependent protein kinase catalytic subunit beta isoform X1 [K04345; EC 2.7.11.11]
* EGFR (103595295): epidermal growth factor receptor [K04361; EC 2.7.10.1]
* 103604776: epidermal growth factor receptor-like [K04361; EC 2.7.10.1]
* FGFR1 (103598755): fibroblast growth factor receptor 1 [K04362; EC 2.7.10.1]
* GRB2 (103585172): growth factor receptor-bound protein 2 [K04364]
* BRAF (103596180): serine/threonine-protein kinase B-raf isoform X1 [K04365; EC 2.7.11.1]
* RAF1 (103590618): RAF proto-oncogene serine/threonine-protein kinase [K04366; EC 2.7.11.1]
* MAP2K1 (103596129): dual specificity mitogen-activated protein kinase kinase 1 [K04368; EC 2.7.12.2]
* MAP2K2 (103600170): dual specificity mitogen-activated protein kinase kinase 2 isoform X1 [K04369; EC 2.7.12.2]
* MAPK1 (103592192): mitogen-activated protein kinase 1 [K04371; EC 2.7.11.24]
* MAPK3 (103600324): mitogen-activated protein kinase 3 [K04371; EC 2.7.11.24]
* ELK1 (103594186): ETS domain-containing protein Elk-1 isoform X1 [K04375]
* MYC (103587820): myc proto-oncogene protein [K04377]
* FASLG (103605950): tumor necrosis factor ligand superfamily member 6 [K04389]
* FAS (103607184): tumor necrosis factor receptor superfamily member 6 [K04390]
* RAC1 (103594082): ras-related C3 botulinum toxin substrate 1 [K04392]
* 103598977: cell division control protein 42 homolog isoform X1 [K04393]
* 103600263: serine/threonine-protein kinase PAK 1 [K04409; EC 2.7.11.1]
* FLNA (103595098): filamin-A isoform X1 [K04437]
* MAPK12 (103587477): mitogen-activated protein kinase 12 isoform X1 [K04441; EC 2.7.11.24]
* MAPK11 (103587478): mitogen-activated protein kinase 11 isoform X1 [K04441; EC 2.7.11.24]
* MAPK13 (103607428): mitogen-activated protein kinase 13 isoform X1 [K04441; EC 2.7.11.24]
* MAPK14 (103607442): mitogen-activated protein kinase 14 isoform X1 [K04441; EC 2.7.11.24]
* TP53 (103591400): cellular tumor antigen p53 [K04451]
* AKT3 (103590279): RAC-gamma serine/threonine-protein kinase [K04456; EC 2.7.11.1]
* AKT1 (103596384): RAC-alpha serine/threonine-protein kinase [K04456; EC 2.7.11.1]
* AKT2 (103598325): RAC-beta serine/threonine-protein kinase isoform X1 [K04456; EC 2.7.11.1]
* 103605698: RAC-gamma serine/threonine-protein kinase-like [K04456; EC 2.7.11.1]
* SMAD2 (103595293): mothers against decapentaplegic homolog 2 [K04500]
* CCND1 (103607082): G1/S-specific cyclin-D1 [K04503]
* RHOA (103584948): transforming protein RhoA [K04513]
* ROCK1 (103592848): rho-associated protein kinase 1 [K04514; EC 2.7.11.39]
* CAMK2D (103583890): calcium/calmodulin-dependent protein kinase type II subunit delta isoform X1 [K04515; EC 2.7.11.17]
* CAMK2A (103585039): calcium/calmodulin-dependent protein kinase type II subunit alpha [K04515; EC 2.7.11.17]
* CAMK2B (103592962): calcium/calmodulin-dependent protein kinase type II subunit beta isoform X1 [K04515; EC 2.7.11.17]
* CAMK2G (103595135): calcium/calmodulin-dependent protein kinase type II subunit gamma [K04515; EC 2.7.11.17]
* DCN (103598626): decorin [K04660]
* RPS6KB2 (103589982): ribosomal protein S6 kinase beta-2 isoform X1 [K04688; EC 2.7.11.1]
* RPS6KB1 (103595380): ribosomal protein S6 kinase beta-1 isoform X1 [K04688; EC 2.7.11.1]
* 103595356: signal transducer and activator of transcription 3 [K04692]
* 103587552: LOW QUALITY PROTEIN: E3 ubiquitin-protein ligase CBL-like [K04707; EC 2.3.2.27]
* CBL (103592896): E3 ubiquitin-protein ligase CBL [K04707; EC 2.3.2.27]
* ITPR1 (103598637): inositol 1,4,5-trisphosphate receptor type 1 [K04958]
* 103597698: inositol 1,4,5-trisphosphate receptor type 3 [K04960]
* ERBB2 (103605206): receptor tyrosine-protein kinase erbB-2 [K05083; EC 2.7.10.1]
* ERBB3 (103593998): receptor tyrosine-protein kinase erbB-3 isoform X1 [K05084; EC 2.7.10.1]
* IGF1R (103595208): insulin-like growth factor 1 receptor isoform X1 [K05087; EC 2.7.10.1]
* KDR (103603020): vascular endothelial growth factor receptor 2 [K05098; EC 2.7.10.1]
* MET (103597189): hepatocyte growth factor receptor [K05099; EC 2.7.10.1]
* IL12B (103607235): interleukin-12 subunit beta [K05425]
* VEGFA (103585760): LOW QUALITY PROTEIN: vascular endothelial growth factor A [K05448]
* IGF1 (103601524): insulin-like growth factor I isoform X1 [K05459]
* HGF (103587362): hepatocyte growth factor isoform X1 [K05460]
* ACTG1 (103587384): actin, cytoplasmic 2 [K05692]
* 103593038: actin, cytoplasmic 1 [K05692]
* PTPN6 (103586398): tyrosine-protein phosphatase non-receptor type 6 [K05697; EC 3.1.3.48]
* SRC (103592660): proto-oncogene tyrosine-protein kinase Src isoform X1 [K05704; EC 2.7.10.2]
* FN1 (103595436): fibronectin [K05717]
* ITGB1 (103601646): integrin beta-1 [K05719]
* PTK2 (103587023): focal adhesion kinase 1 isoform X1 [K05725; EC 2.7.10.2]
* VAV3 (103597255): guanine nucleotide exchange factor VAV3 [K05730]
* VAV1 (103599527): proto-oncogene vav [K05730]
* VAV2 (103607777): guanine nucleotide exchange factor VAV2 [K05730]
* TIAM1 (103585520): T-lymphoma invasion and metastasis-inducing protein 1 [K05731]
* SLC9A1 (103601876): sodium/hydrogen exchanger 1 [K05742]
* PXN (103599798): paxillin [K05760]
* RDX (103604456): radixin isoform X1 [K05762]
* MSN (103597673): moesin [K05763]
* PLCG2 (103591521): 1-phosphatidylinositol 4,5-bisphosphate phosphodiesterase gamma-2 [K05859; EC 3.1.4.11]
* HCLS1 (103583642): cortactin [K06106]
* CTTN (103596984): cortactin [K06106]
* PTCH1 (103586051): protein patched homolog 1 [K06225]
* SMO (103599009): smoothened homolog [K06226]
* COL1A2 (103589616): collagen alpha-2(I) chain [K06236]
* COL1A1 (103611014): collagen alpha-1(I) chain [K06236]
* VTN (103596198): vitronectin [K06251]
* HSPG2 (103607416): basement membrane-specific heparan sulfate proteoglycan core protein [K06255]
* CD44 (103589780): CD44 antigen isoform X1 [K06256]
* SDC1 (103591014): syndecan-1 [K06257]
* 103582032: LOW QUALITY PROTEIN: serine/threonine-protein phosphatase PP1-beta catalytic subunit-like [K06269; EC 3.1.3.16]
* PPP1CB (103585436): serine/threonine-protein phosphatase PP1-beta catalytic subunit [K06269; EC 3.1.3.16]
* PPP1CA (103589995): LOW QUALITY PROTEIN: serine/threonine-protein phosphatase PP1-alpha catalytic subunit [K06269; EC 3.1.3.16]
* PPP1CC (103598453): serine/threonine-protein phosphatase PP1-gamma catalytic subunit isoform X1 [K06269; EC 3.1.3.16]
* 103607967: LOW QUALITY PROTEIN: serine/threonine-protein phosphatase PP1-beta catalytic subunit-like [K06269; EC 3.1.3.16]
* PPP1R12A (103585507): protein phosphatase 1 regulatory subunit 12A isoform X1 [K06270]
* PDPK1 (103585343): 3-phosphoinositide-dependent protein kinase 1 isoform X1 [K06276; EC 2.7.11.1]
* CAV1 (103597170): caveolin-1 isoform X1 [K06278]
* ITGA2 (103591124): integrin alpha-2 [K06481]
* ITGA5 (103603577): integrin alpha-5 [K06484]
* ITGAV (103604851): integrin alpha-V [K06487]
* 103606818: integrin alpha-V-like [K06487]
* ITGB3 (103603628): integrin beta-3 [K06493]
* CD63 (103599049): CD63 antigen [K06497]
* ITGB5 (103594431): integrin beta-5 [K06588]
* CDKN1A (103607313): cyclin-dependent kinase inhibitor 1 [K06625]
* MDM2 (103601365): E3 ubiquitin-protein ligase Mdm2 isoform X1 [K06643; EC 2.3.2.27]
* MTOR (103601062): serine/threonine-protein kinase mTOR isoform X1 [K07203; EC 2.7.11.1]
* 103588094: tyrosine-protein phosphatase non-receptor type 11-like [K07293; EC 3.1.3.48]
* PTPN11 (103593281): tyrosine-protein phosphatase non-receptor type 11 [K07293; EC 3.1.3.48]
* ARHGEF12 (103588513): rho guanine nucleotide exchange factor 12 isoform X1 [K07532]
* KRAS (103599501): GTPase KRas [K07827]
* NRAS (103589329): GTPase NRas [K07828]
* RRAS (103592600): ras-related protein R-Ras [K07829]
* RRAS2 (103600364): ras-related protein R-Ras2 [K07830]
* MRAS (103604133): ras-related protein M-Ras isoform X1 [K07831]
* HPSE (103587321): heparanase isoform X1 [K07964; EC 3.2.1.166]
* EZR (103585772): ezrin [K08007]
* GPC1 (103599570): glypican 1 [K08107]
* GPC3 (103590128): glypican 3 [K08109]
* LUM (103597666): lumican [K08122]
* HIF1A (103585213): hypoxia-inducible factor 1-alpha [K08268]
* HBEGF (103591797): proheparin-binding EGF-like growth factor [K08523]
* ARAF (103594183): serine/threonine-protein kinase A-Raf [K08845; EC 2.7.11.1]
* 103600999: twist [K09069]
* TWIST2 (103609798): twist [K09069]
* TFAP4 (103591386): transcription factor AP-4 [K09108]
* ANK2 (103585344): ankyrin-2 [K09255]
* ANK3 (103585617): ankyrin-3 [K09259]
* HOXD10 (103591183): homeobox protein Hox-D10 [K09295]
* HSPB2 (103594401): heat shock protein beta-2 [K09543]
* GAB1 (103600981): GRB2-associated-binding protein 1 isoform X1 [K09593]
* TLR4 (103602848): toll-like receptor 4 isoform X1 [K10160]
* NANOG (103601073): homeobox protein NANOG isoform X1 [K10164]
* ANK1 (103587285): ankyrin-1 [K10380]
* 103582293: sonic hedgehog [K11988]
* 103583002: indian hedgehog [K11989]
* IHH (103598681): indian hedgehog [K11989]
* PPP1R12B (103597866): protein phosphatase 1 regulatory subunit 12B isoform X1 [K12329]
* ARHGEF1 (103586090): rho guanine nucleotide exchange factor 1 [K12330]
* FRS2 (103592486): fibroblast growth factor receptor substrate 2 [K12461]
* DDX5 (103593819): probable ATP-dependent RNA helicase DDX5 [K12823; EC 5.6.2.7]
* CAV2 (103597231): caveolin-2 [K12958]
* CAV3 (103610798): caveolin-3 [K12959]
* 103599185: transforming growth factor beta-1 [K13375]
* 103599191: transforming growth factor beta-1 [K13375]
* TGFB2 (103604625): transforming growth factor beta-2 isoform X1 [K13376]
* IGF2 (103595283): insulin-like growth factor II [K13769]
* SDC4 (103601480): syndecan-4 [K16338]
* IQGAP1 (103584252): ras GTPase-activating-like protein IQGAP1 [K16848]
* THBS1 (103585203): thrombospondin-1 [K16857]
* PDCD4 (103587674): programmed cell death protein 4 [K16865]
* TIMP3 (103605157): metalloproteinase inhibitor 3 [K16866]
* NUDT16L1 (103587600): NUDT16-like protein 1 [K16867]
* ROCK2 (103590666): rho-associated protein kinase 2 [K17388; EC 2.7.11.39]
* PPP1R12C (103594694): protein phosphatase 1 regulatory subunit 12C isoform X1 [K17457]
* PRKCB (103592574): protein kinase C beta type isoform X1 [K19662; EC 2.7.11.13]
* 103583388: protein kinase C gamma type [K19663; EC 2.7.11.13]
* PRKCG (103599669): protein kinase C gamma type [K19663; EC 2.7.11.13]
